# Mucilaginibacter sp. McL0603

Carbohydrate-active enzymes of this genome, by CAZy family (locus or protein name [GenBank protein]).
Taxonomy ID: 3415670
Lineage: cellular organisms; Bacteria; Pseudomonadati; FCB group; Bacteroidota/Chlorobiota group; Bacteroidota; Sphingobacteriia; Sphingobacteriales; Sphingobacteriaceae; Mucilaginibacter; unclassified Mucilaginibacter
Glycoside Hydrolases (GH) in 110 proteins; GlycosylTransferases (GT) in 77 proteins; Carbohydrate Esterases (CE) in 11 proteins; Carbohydrate-Binding Modules (CBM) in 12 proteins

GH1 (1): ACPPVU_14220 [XSB84954.1]
GH2 (4): ACPPVU_06280 (GalB) [XSB88428.1]; ACPPVU_01755 [XSB87560.1]; ACPPVU_11520 [XSB89458.1]; ACPPVU_10520 [XSB89263.1]
GH3 (10): ACPPVU_10480 (BglX) [XSB89255.1]; ACPPVU_09920 [XSB89144.1]; ACPPVU_03400 (BglX) [XSB87881.1]; ACPPVU_15775 [XSB85261.1]; ACPPVU_20840 [XSB86247.1]; ACPPVU_15030 [XSB85115.1]; ACPPVU_09525 [XSB89065.1]; ACPPVU_23970 [XSB86854.1]; ACPPVU_19345 [XSB85960.1]; ACPPVU_14045 [XSB84921.1]
GH5 (5): ACPPVU_10270 [XSB89213.1]; ACPPVU_14920 [XSB85093.1]; ACPPVU_25495 [XSB87146.1]; ACPPVU_04965 (fragment) [XSB88180.1]; ACPPVU_04970 (fragment) [XSB89782.1]
GH8 (1): ACPPVU_10530 [XSB89265.1]
GH9 (3): ACPPVU_15830 [XSB85272.1]; ACPPVU_14040 [XSB84920.1]; ACPPVU_02855 [XSB87774.1]
GH10 (1): ACPPVU_00925 [XSB87397.1]
GH13 (5): ACPPVU_10655 [XSB89289.1]; ACPPVU_03210 [XSB87844.1]; ACPPVU_08625 [XSB88886.1]; ACPPVU_00810 (PulA) [XSB87375.1]; ACPPVU_10670 [XSB89292.1]
GH15 (1): ACPPVU_16205 [XSB85345.1]
GH16 (3): ACPPVU_09650 [XSB89090.1]; ACPPVU_09815 [XSB89123.1]; ACPPVU_25500 [XSB87147.1]
GH16+CBM92 (1): ACPPVU_04165 [XSB88028.1]
GH18 (3): ACPPVU_22040 [XSB86481.1]; ACPPVU_03900 [XSB87976.1]; ACPPVU_01810 [XSB87571.1]
GH18+CE4+GT2 (1): ACPPVU_23690 [XSB86800.1]
GH19 (1): ACPPVU_18805 [XSB85856.1]
GH20 (7): ACPPVU_14820 [XSB85073.1]; ACPPVU_05955 [XSB88364.1]; ACPPVU_18460 [XSB85788.1]; ACPPVU_18030 [XSB85704.1]; ACPPVU_08520 [XSB88865.1]; ACPPVU_14490 [XSB85008.1]; ACPPVU_22210 [XSB86515.1]
GH23 (1): ACPPVU_03600 [XSB87920.1]
GH23+CBM50 (1): ACPPVU_23300 [XSB86725.1]
GH25 (1): ACPPVU_03955 [XSB87987.1]
GH26 (1): ACPPVU_07415 [XSB88649.1]
GH27 (2): ACPPVU_07495 [XSB88665.1]; ACPPVU_07410 [XSB88648.1]
GH29 (3): ACPPVU_15035 [XSB85116.1]; ACPPVU_04820 [XSB88156.1]; ACPPVU_07900 [XSB88744.1]
GH30 (3): ACPPVU_22100 [XSB86493.1]; ACPPVU_04005 [XSB87996.1]; ACPPVU_16770 [XSB85457.1]
GH30+CBM92 (1): ACPPVU_04170 [XSB88029.1]
GH31 (1): ACPPVU_10680 [XSB89294.1]
GH36 (1): ACPPVU_13805 [XSB84873.1]
GH37 (1): ACPPVU_13205 (TreF) [XSB89781.1]
GH43 (5): ACPPVU_21005 [XSB86280.1]; ACPPVU_17920 [XSB85682.1]; ACPPVU_20830 [XSB86245.1]; ACPPVU_20825 [XSB86244.1]; ACPPVU_18500 [XSB85796.1]
GH51 (2): ACPPVU_07405 [XSB88647.1]; ACPPVU_03170 [XSB87836.1]
GH53 (2): ACPPVU_02845 [XSB87772.1]; ACPPVU_14050 [XSB84922.1]
GH55 (1): ACPPVU_15810 [XSB85268.1]
GH65 (2): ACPPVU_13240 [XSB84763.1]; ACPPVU_10665 [XSB89291.1]
GH73 (1): ACPPVU_01095 [XSB87429.1]
GH73+CBM50 (1): ACPPVU_01100 [XSB87430.1]
GH78 (1): ACPPVU_05360 [XSB88251.1]
GH79 (1): ACPPVU_02195 [XSB87645.1]
GH92 (4): ACPPVU_16435 [XSB85390.1]; ACPPVU_04810 [XSB88154.1]; ACPPVU_13650 [XSB84843.1]; ACPPVU_20850 [XSB86249.1]
GH97 (3): ACPPVU_10175 [XSB89194.1]; ACPPVU_25505 [XSB87148.1]; ACPPVU_19290 [XSB85950.1]
GH105 (1): ACPPVU_15805 [XSB85267.1]
GH108 (1): ACPPVU_13745 [XSB84861.1]
GH109 (1): ACPPVU_11445 [XSB89443.1]
GH123 (1): ACPPVU_11640 [XSB89482.1]
GH125 (1): ACPPVU_06950 [XSB88558.1]
GH127 (1): ACPPVU_07490 [XSB88664.1]
GH130 (3): ACPPVU_07395 [XSB88645.1]; ACPPVU_20005 [XSB86089.1]; ACPPVU_13250 [XSB84765.1]
GH136 (1): ACPPVU_21010 [XSB86281.1]
GH139 (1): ACPPVU_20865 [XSB86252.1]
GH144 (3): ACPPVU_10765 [XSB89310.1]; ACPPVU_04790 [XSB88150.1]; ACPPVU_04795 [XSB88151.1]
GH171 (1): ACPPVU_19560 [XSB86001.1]
GH172 (1): ACPPVU_10785 [XSB89313.1]
GH195 (2): ACPPVU_20845 [XSB86248.1]; ACPPVU_20835 [XSB86246.1]
GHnc (2): ACPPVU_13860 [XSB84884.1]; ACPPVU_03095 [XSB87822.1]
GT1 (4): ACPPVU_02305 [XSB87667.1]; ACPPVU_09440 [XSB89048.1]; ACPPVU_17530 [XSB85606.1]; ACPPVU_23490 [XSB86762.1]
GT2 (26): ACPPVU_16745 [XSB85452.1]; ACPPVU_20145 [XSB86117.1]; ACPPVU_24800 [XSB87009.1]; ACPPVU_25780 [XSB87202.1]; ACPPVU_20140 [XSB86116.1]; ACPPVU_08035 [XSB88771.1]; ACPPVU_16350 [XSB85374.1]; ACPPVU_04950 [XSB88177.1]; ACPPVU_11965 [XSB89546.1]; ACPPVU_25420 [XSB87131.1]; ACPPVU_17965 [XSB85691.1]; ACPPVU_12030 [XSB89559.1]; ACPPVU_13585 [XSB84831.1]; ACPPVU_11975 [XSB89548.1]; ACPPVU_17960 [XSB85690.1]; ACPPVU_11915 [XSB89536.1]; ACPPVU_03940 [XSB87984.1]; ACPPVU_20155 [XSB86119.1]; ACPPVU_20160 [XSB86120.1]; ACPPVU_08050 [XSB88774.1]; ACPPVU_23570 [XSB86777.1]; ACPPVU_17655 [XSB85631.1]; ACPPVU_14620 [XSB85033.1]; ACPPVU_16760 [XSB85455.1]; ACPPVU_23415 [XSB86747.1]; ACPPVU_16750 [XSB85453.1]
GT4 (23): ACPPVU_08255 [XSB88815.1]; ACPPVU_20120 [XSB86112.1]; ACPPVU_19995 [XSB86087.1]; ACPPVU_11935 [XSB89540.1]; ACPPVU_23575 [XSB86778.1]; ACPPVU_15195 [XSB85146.1]; ACPPVU_15200 [XSB85147.1]; ACPPVU_08245 [XSB88813.1]; ACPPVU_15190 [XSB85145.1]; ACPPVU_03615 (BshA) [XSB87923.1]; ACPPVU_20000 [XSB86088.1]; ACPPVU_11925 [XSB89538.1]; ACPPVU_08240 [XSB88812.1]; ACPPVU_11980 [XSB89549.1]; ACPPVU_08025 [XSB88769.1]; ACPPVU_12005 [XSB89554.1]; ACPPVU_15125 [XSB85133.1]; ACPPVU_07955 [XSB88755.1]; ACPPVU_15115 [XSB85131.1]; ACPPVU_07960 [XSB88756.1]; ACPPVU_24450 [XSB86945.1]; ACPPVU_15105 [XSB85129.1]; ACPPVU_08030 [XSB88770.1]
GT5 (2): ACPPVU_01400 [XSB87489.1]; ACPPVU_02060 (fragment) [XSB87621.1]
GT9 (1): ACPPVU_18930 [XSB85880.1]
GT19 (1): ACPPVU_05805 (LpxB) [XSB88335.1]
GT20 (1): ACPPVU_16210 [XSB85346.1]
GT28 (1): ACPPVU_06920 (MurG) [XSB88552.1]
GT30 (1): ACPPVU_25805 [XSB87207.1]
GT35 (1): ACPPVU_02860 (GlgP) [XSB87775.1]
GT51 (5): ACPPVU_16450 [XSB85393.1]; ACPPVU_20765 (MtgA) [XSB86233.1]; ACPPVU_22665 [XSB86600.1]; ACPPVU_14615 (PbpC) [XSB85032.1]; ACPPVU_00775 [XSB87368.1]
GT105 (1): ACPPVU_03925 [XSB87981.1]
GT119 (2): ACPPVU_21275 (RodA) [XSB86332.1]; ACPPVU_06915 [XSB88551.1]
GTnc (7): ACPPVU_11940 [XSB89541.1]; ACPPVU_08260 [XSB88816.1]; ACPPVU_18960 [XSB85886.1]; ACPPVU_11950 [XSB89543.1]; ACPPVU_25440 [XSB87135.1]; ACPPVU_20205 (PseG) [XSB86129.1]; ACPPVU_16755 [XSB85454.1]
CE2 (2): ACPPVU_01890 [XSB87587.1]; ACPPVU_16935 [XSB85489.1]
CE4 (2): ACPPVU_06075 [XSB88388.1]; ACPPVU_24865 [XSB87022.1]
CE9 (2): ACPPVU_18455 (NagA) [XSB85787.1]; ACPPVU_24055 (NagA) [XSB86869.1]
CE11 (1): ACPPVU_25040 [XSB87056.1]
CE14 (2): ACPPVU_19610 (Bshb1) [XSB86011.1]; ACPPVU_03000 [XSB87803.1]
CE20 (1): ACPPVU_21175 [XSB86314.1]
CBM6 (1): ACPPVU_14120 [XSB84936.1]
CBM35 (1): ACPPVU_05420 [XSB88262.1]
CBM48+GH13 (3): ACPPVU_21255 [XSB86329.1]; ACPPVU_10685 (GlgB) [XSB89295.1]; ACPPVU_11485 (GlgX) [XSB89451.1]
CBM50 (1): ACPPVU_16910 [XSB85484.1]
CBMnc (1): ACPPVU_19450 [XSB85980.1]
CBMnc+GH78 (1): ACPPVU_13415 [XSB84797.1]